Pathway: Sesquiterpenoid and triterpenoid biosynthesis - Acetobacter persici
KEGG pathway aper00909
Organism: Acetobacter persici (Prokaryotes > Bacteria > Alphaproteobacteria > Acetobacter)
Derived from the reference map by orthology, which does not show that the pathway is active here.
Class: Metabolism > Metabolism of terpenoids and polyketides

Reactions:
Squalene <=> Diploptene (R07322, EC 5.4.99.17). Catalysed by squalene-hopene/tetraprenyl-beta-curcumene cyclase: A0U91_06975.
Squalene => Diplopterol. Squalene + H2O <=> Diplopterol (R07323, EC 4.2.1.129). Catalysed by squalene-hopene/tetraprenyl-beta-curcumene cyclase: A0U91_06975.
